TRNA-queuosine biosynthesis in Marinobacterium marinum

Class: tRNA modification. Proteins placed by automatic annotation (unreviewed entries).

Member: preQ1 synthase (EC 1.7.1.13). Genes: queF (H1S06_03810, A0A7W2ABV7)
  7-aminomethyl-7-carbaguanine + 2 NADP(+) = 7-cyano-7-carbaguanine + 2 NADPH + 3 H(+) [RHEA:13409]
Member: tRNA-guanosine(34) preQ1 transglycosylase (EC 2.4.2.29). Genes: tgt (H1S06_12720, A0A7W2ADI1)
  7-aminomethyl-7-carbaguanine + guanosine(34) in tRNA = 7-aminomethyl-7-carbaguanosine(34) in tRNA + guanine [RHEA:24104]
Member: S-adenosylmethionine:tRNA ribosyltransferase-isomerase (EC 2.4.99.17). Genes: queA (H1S06_12725, A0A7W2AD54)
  7-aminomethyl-7-carbaguanosine(34) in tRNA + S-adenosyl-L-methionine = epoxyqueuosine(34) in tRNA + adenine + L-methionine + 2 H(+) [RHEA:32155]
Member: epoxyqueuosine reductase (EC 1.17.99.6). Genes: queG (H1S06_14255, A0A7W2ADG0)
  epoxyqueuosine(34) in tRNA + AH2 = queuosine(34) in tRNA + A + H2O [RHEA:32159]
